Organism: Oryza sativa Kitaake
Source: MapMan bin assignment (PLAZA 5.0)

Methyl-tetrahydrofolate-dependent synthase (2):
OsKitaake12g217500, OsKitaake12g217600

MapMan bin: Amino acid metabolism > biosynthesis > aspartate family > aspartate-derived amino acids > methionine > L-homocysteine S-methyltransferase activities
Identifier: 4.1.2.2.6.2
Parent bin: Amino acid metabolism > biosynthesis > aspartate family > aspartate-derived amino acids > methionine
Child terms with annotated genes: Amino acid metabolism > biosynthesis > aspartate family > aspartate-derived amino acids > methionine > L-homocysteine S-methyltransferase activities > methyl-tetrahydrofolate-dependent methionine synthase (2)
